Organism: Methylobrevis pamukkalensis. Proteins placed by automatic annotation (unreviewed entries).

Sub-pathway: N-formimidoyl-L-glutamate from L-histidine
Step 1 of 3: histidine ammonia-lyase (EC 4.3.1.3). Genes: hutH_2 (A6302_00319, A0A1E3H7U6)
  L-histidine = trans-urocanate + NH4(+) [RHEA:21232]
Step 2 of 3: urocanate hydratase (EC 4.2.1.49). Genes: hutU_1 (A6302_03291, A0A1E3GZA6)
  4-imidazolone-5-propanoate = trans-urocanate + H2O [RHEA:13101]
Step 3 of 3: imidazolonepropionase (EC 3.5.2.7). Genes: hutI (A6302_00325, A0A1E3H7T5)
  4-imidazolone-5-propanoate + H2O = N-formimidoyl-L-glutamate [RHEA:23660]

Pathway: L-histidine degradation into L-glutamate (amino-acid degradation) in Methylobrevis pamukkalensis.
